Phosphatidylethanolamine biosynthesis in Streptomyces triticagri

Class: Phospholipid metabolism. Proteins placed by automatic annotation (unreviewed entries).

Sub-pathway: phosphatidylethanolamine from CDP-diacylglycerol
Step 2 of 2: phosphatidylserine decarboxylase (EC 4.1.1.65). Genes: psd (DY218_11345, A0A372M6D1)
  a 1,2-diacyl-sn-glycero-3-phospho-L-serine + H(+) = a 1,2-diacyl-sn-glycero-3-phosphoethanolamine + CO2 [RHEA:20828]
